A KEGG organism pathway
Organism: Leptospira kobayashii (Prokaryotes > Bacteria > Spirochaetota > Leptospira)
Genes are placed on KEGG's reference pathway by orthology. The organism may not use every step.

Reaction sequence 1 (genes listed for only part of it):
1) Palmitoyl-CoA => trans-Hexadec-2-enoyl-CoA. Palmitoyl-CoA + FAD <=> trans-Hexadec-2-enoyl-CoA + FADH2 (R01279, EC 1.3.8.7). Catalysed by acyl-CoA dehydrogenase: caiA_1 (LPTSP3_g00490), LPTSP3_g21700, caiA_6 (LPTSP3_g23590), caiA_9 (LPTSP3_g34710).
2) trans-Hexadec-2-enoyl-CoA <=> (S)-3-Hydroxyhexadecanoyl-CoA. Reaction R04738. No gene is listed for this step.
3) (S)-3-Hydroxyhexadecanoyl-CoA <=> 3-Oxopalmitoyl-CoA. Reaction R04737. No gene is listed for this step.
4) 3-Oxopalmitoyl-CoA <=> Tetradecanoyl-CoA + Acetyl-CoA. Tetradecanoyl-CoA + Acetyl-CoA <=> CoA + 3-Oxopalmitoyl-CoA (R03991, EC 2.3.1.16). Catalysed by acetyl-CoA acyltransferase: LPTSP3_g17230, LPTSP3_g30500.
5) Tetradecanoyl-CoA => trans-Tetradec-2-enoyl-CoA. Tetradecanoyl-CoA + FAD <=> trans-Tetradec-2-enoyl-CoA + FADH2 (R03990, EC 1.3.8.7). Catalysed by acyl-CoA dehydrogenase: caiA_1, LPTSP3_g21700, caiA_6, caiA_9.
6) trans-Tetradec-2-enoyl-CoA <=> (S)-3-Hydroxytetradecanoyl-CoA. Reaction R04740. No gene is listed for this step.
7) (S)-3-Hydroxytetradecanoyl-CoA <=> 3-Oxotetradecanoyl-CoA. Reaction R04739. No gene is listed for this step.
8) 3-Oxotetradecanoyl-CoA <=> Lauroyl-CoA + Acetyl-CoA. Lauroyl-CoA + Acetyl-CoA <=> CoA + 3-Oxotetradecanoyl-CoA (R03858, EC 2.3.1.16). Catalysed by acetyl-CoA acyltransferase: LPTSP3_g17230, LPTSP3_g30500.
9) Lauroyl-CoA => 2-trans-Dodecenoyl-CoA. Lauroyl-CoA + FAD <=> 2-trans-Dodecenoyl-CoA + FADH2 (R03857, EC 1.3.8.7). Catalysed by acyl-CoA dehydrogenase: caiA_1, LPTSP3_g21700, caiA_6, caiA_9.
10) 2-trans-Dodecenoyl-CoA <=> (S)-3-Hydroxydodecanoyl-CoA. Reaction R04170. No gene is listed for this step.
11) (S)-3-Hydroxydodecanoyl-CoA <=> 3-Oxododecanoyl-CoA. Reaction R04741. No gene is listed for this step.
12) 3-Oxododecanoyl-CoA <=> Decanoyl-CoA + Acetyl-CoA. Decanoyl-CoA + Acetyl-CoA <=> CoA + 3-Oxododecanoyl-CoA (R04742, EC 2.3.1.16). Catalysed by acetyl-CoA acyltransferase: LPTSP3_g17230, LPTSP3_g30500.
13) Decanoyl-CoA => trans-Dec-2-enoyl-CoA. Decanoyl-CoA + FAD <=> trans-Dec-2-enoyl-CoA + FADH2 (R04754, EC 1.3.8.7). Catalysed by acyl-CoA dehydrogenase: caiA_1, LPTSP3_g21700, caiA_6, caiA_9.
14) trans-Dec-2-enoyl-CoA <=> (S)-Hydroxydecanoyl-CoA. Reaction R04744. No gene is listed for this step.
15) (S)-Hydroxydecanoyl-CoA <=> 3-Oxodecanoyl-CoA. Reaction R04743. No gene is listed for this step.
16) 3-Oxodecanoyl-CoA <=> Octanoyl-CoA + Acetyl-CoA. Octanoyl-CoA + Acetyl-CoA <=> CoA + 3-Oxodecanoyl-CoA (R03778, EC 2.3.1.16). Catalysed by acetyl-CoA acyltransferase: LPTSP3_g17230, LPTSP3_g30500.
17) Octanoyl-CoA => trans-Oct-2-enoyl-CoA. Octanoyl-CoA + FAD <=> trans-Oct-2-enoyl-CoA + FADH2 (R03777, EC 1.3.8.7). Catalysed by acyl-CoA dehydrogenase: caiA_1, LPTSP3_g21700, caiA_6, caiA_9.
18) trans-Oct-2-enoyl-CoA <=> (S)-3-Hydroxyoctanoyl-CoA. Reaction R04746. No gene is listed for this step.
19) (S)-3-Hydroxyoctanoyl-CoA <=> 3-Oxooctanoyl-CoA. Reaction R04745. No gene is listed for this step.
20) 3-Oxooctanoyl-CoA <=> Hexanoyl-CoA + Acetyl-CoA. Hexanoyl-CoA + Acetyl-CoA <=> CoA + 3-Oxooctanoyl-CoA (R04747, EC 2.3.1.16). Catalysed by acetyl-CoA acyltransferase: LPTSP3_g17230, LPTSP3_g30500.
21) Hexanoyl-CoA => trans-Hex-2-enoyl-CoA. Hexanoyl-CoA + FAD <=> trans-Hex-2-enoyl-CoA + FADH2 (R04751, EC 1.3.8.7). Catalysed by acyl-CoA dehydrogenase: caiA_1, LPTSP3_g21700, caiA_6, caiA_9.
22) trans-Hex-2-enoyl-CoA <=> (S)-Hydroxyhexanoyl-CoA. Reaction R04749. No gene is listed for this step.
23) (S)-Hydroxyhexanoyl-CoA <=> 3-Oxohexanoyl-CoA. Reaction R04748. No gene is listed for this step.
24) 3-Oxohexanoyl-CoA <=> Butanoyl-CoA + Acetyl-CoA. Acetyl-CoA + Butanoyl-CoA <=> CoA + 3-Oxohexanoyl-CoA (R01177, EC 2.3.1.16, 2.3.1.9). Catalysed by acetyl-CoA C-acetyltransferase: LPTSP3_g29590, paaJ_4 (LPTSP3_g35310); acetyl-CoA acyltransferase: LPTSP3_g17230, LPTSP3_g30500.
25) Butanoyl-CoA => Crotonoyl-CoA. Butanoyl-CoA + FAD <=> FADH2 + Crotonoyl-CoA (R01175, EC 1.3.8.7). Catalysed by acyl-CoA dehydrogenase: caiA_1, LPTSP3_g21700, caiA_6, caiA_9.
26) Crotonoyl-CoA <=> (S)-3-Hydroxybutanoyl-CoA. Reaction R03026. No gene is listed for this step.
27) (S)-3-Hydroxybutanoyl-CoA <=> Acetoacetyl-CoA. Reaction R01975. No gene is listed for this step.
28) Acetoacetyl-CoA <=> Acetyl-CoA. 2 Acetyl-CoA <=> CoA + Acetoacetyl-CoA (R00238, EC 2.3.1.16, 2.3.1.9). Catalysed by acetyl-CoA C-acetyltransferase: LPTSP3_g29590, paaJ_4; acetyl-CoA acyltransferase: LPTSP3_g17230, LPTSP3_g30500.

Further reactions:
- Hexadecanoic acid <=> Palmitoyl-CoA. ATP + Hexadecanoic acid + CoA <=> AMP + Palmitoyl-CoA + Diphosphate (R01280, EC 6.2.1.3). Catalysed by long-chain-fatty-acid---CoA ligase: faa1_1 (LPTSP3_g02940), faa1_2 (LPTSP3_g05270), faa1_3 (LPTSP3_g08880), fadD_1 (LPTSP3_g10610), fadD_2 (LPTSP3_g16310), faa1_4 (LPTSP3_g18730).
- Primary alcohol <=> Aldehyde. Primary alcohol + NAD+ <=> Aldehyde + NADH + H+ (R00623, EC 1.1.1.1). Catalysed by alcohol dehydrogenase, propanol-preferring: adhP_5 (LPTSP3_g34370).
- Aldehyde <=> Fatty acid. Aldehyde + NAD+ + H2O <=> Fatty acid + NADH + H+ (R00631, EC 1.2.1.3). Catalysed by aldehyde dehydrogenase (NAD+): putA (LPTSP3_g05190).
- Fatty acid => omega-Hydroxy fatty acid. Fatty acid + Oxygen + 2 Reduced rubredoxin + 2 H+ <=> omega-Hydroxy fatty acid + 2 Oxidized rubredoxin + H2O (R01347, EC 1.14.15.3). Catalysed by alkane 1-monooxygenase: LPTSP3_g12260.
- Reduced rubredoxin + Alkane => Primary alcohol + Oxidized rubredoxin. Alkane + 2 Reduced rubredoxin + Oxygen + 2 H+ <=> 2 Oxidized rubredoxin + Primary alcohol + H2O (R02281, EC 1.14.15.3). Catalysed by alkane 1-monooxygenase: LPTSP3_g12260.

The pathway described above: Fatty acid degradation - Leptospira kobayashii
KEGG pathway lkb00071
Class: Metabolism > Lipid metabolism

Modules complete in this genome:
- beta-Oxidation, acyl-CoA synthesis (M00086)
